Cell cycle organisation > mitosis and meiosis > sister chromatid separation > spindle assembly checkpoint machinery > checkpoint protein (MAD2)
Tarenaya hassleriana, MapMan bin assignment (PLAZA 5.0)

Identifier: 13.3.4.5.4
Parent bin: Cell cycle organisation > mitosis and meiosis > sister chromatid separation > spindle assembly checkpoint machinery

Genes assigned to this bin (1):
- THA.LOC104805258
